Chorismate biosynthesis in Aspergillus ruber CBS 135680

Class: Metabolic intermediate biosynthesis. Proteins placed by automatic annotation (unreviewed entries).

Sub-pathway: chorismate from D-erythrose 4-phosphate and phosphoenolpyruvate
Step 1 of 7: 3-deoxy-7-phosphoheptulonate synthase (EC 2.5.1.54). Genes: EURHEDRAFT_29310 (A0A017SRZ2)
  D-erythrose 4-phosphate + phosphoenolpyruvate + H2O = 7-phospho-2-dehydro-3-deoxy-D-arabino-heptonate + phosphate [RHEA:14717]
Step 6 of 7: 3-phosphoshikimate 1-carboxyvinyltransferase (EC 2.5.1.19); 3-dehydroquinate synthase (EC 4.2.3.4); 3-dehydroquinate dehydratase (EC 4.2.1.10); shikimate dehydrogenase (NADP(+)) (EC 1.1.1.25); shikimate kinase (EC 2.7.1.71). Genes: EURHEDRAFT_415450 (A0A017S5L2)
  3-phosphoshikimate + phosphoenolpyruvate = 5-O-(1-carboxyvinyl)-3-phosphoshikimate + phosphate [RHEA:21256]
  7-phospho-2-dehydro-3-deoxy-D-arabino-heptonate = 3-dehydroquinate + phosphate [RHEA:21968]
  3-dehydroquinate = 3-dehydroshikimate + H2O [RHEA:21096]
  shikimate + NADP(+) = 3-dehydroshikimate + NADPH + H(+) [RHEA:17737]
  shikimate + ATP = 3-phosphoshikimate + ADP + H(+) [RHEA:13121]
Step 7 of 7: chorismate synthase (EC 4.2.3.5). Genes: EURHEDRAFT_445825 (A0A017SS91)
  5-O-(1-carboxyvinyl)-3-phosphoshikimate = chorismate + phosphate [RHEA:21020]
